One subsystem of AGORA2 Paeniclostridium sordellii SSCC37615, a genome-scale metabolic model of Paeniclostridium sordellii SSCC37615, version 2.01: 16 reactions and 33 genes.
Reactions are grouped by the subsystem they have in other AGORA2 strains.

reaction | equation | compartment | EC | gene rule | PMID
5-Aminopentanoate:lipoate oxidoreductase (cyclizing) | 5-Aminopentanoate + Lipoate <-> dihydrolipoate + H+ + D-proline | cytoplasm | 1.4.1.12, 1.21.4.1 | Paeniclostridium_sordellii_SSCC37615__.RAST.CDS.2714 or Paeniclostridium_sordellii_SSCC37615__.RAST.CDS.2715 or Paeniclostridium_sordellii_SSCC37615__.RAST.CDS.2712 or Paeniclostridium_sordellii_SSCC37615__.RAST.CDS.2716 or Paeniclostridium_sordellii_SSCC37615__.RAST.CDS.2717 or Paeniclostridium_sordellii_SSCC37615__.RAST.CDS.2712 or Paeniclostridium_sordellii_SSCC37615__.RAST.CDS.2716 or Paeniclostridium_sordellii_SSCC37615__.RAST.CDS.2717 | -
proline racemase | L-proline <-> D-proline | cytoplasm | 5.1.1.4 | Paeniclostridium_sordellii_SSCC37615__.RAST.CDS.2718 | -
5-deoxyadenosine nuclosidase | 5-Deoxyadenosine + H2O -> 5-deoxyribose + Adenine | cytoplasm | - | - | -
Adenosylmethionine Decarboxylase | S-Adenosyl-L-methionine + H+ -> S-Adenosylmethioninamine + CO2 | cytoplasm | 4.1.1.50 | Paeniclostridium_sordellii_SSCC37615__.RAST.CDS.413 | -
Arginine deiminase | L-arginine + H2O -> L-citrulline + Ammonium | cytoplasm | 3.5.3.6 | Paeniclostridium_sordellii_SSCC37615__.RAST.CDS.1238 or Paeniclostridium_sordellii_SSCC37615__.RAST.CDS.404 | -
arginine decarboxylase | L-arginine + H+ -> agmatinium(2+) + CO2 | cytoplasm | 4.1.1.19 | Paeniclostridium_sordellii_SSCC37615__.RAST.CDS.412 | -
agmatinase | agmatinium(2+) + H2O -> Putrescine + Urea | cytoplasm | 3.5.3.11 | Paeniclostridium_sordellii_SSCC37615__.RAST.CDS.415 | -
urease | H2O + 2 H+ + Urea -> CO2 + 2 Ammonium | cytoplasm | 3.5.1.5 | (Paeniclostridium_sordellii_SSCC37615__.RAST.CDS.1330 and Paeniclostridium_sordellii_SSCC37615__.RAST.CDS.1329 and Paeniclostridium_sordellii_SSCC37615__.RAST.CDS.1328) or (Paeniclostridium_sordellii_SSCC37615__.RAST.CDS.1333 and unknown gene and Paeniclostridium_sordellii_SSCC37615__.RAST.CDS.1334 and Paeniclostridium_sordellii_SSCC37615__.RAST.CDS.1332) | -
Carbamate kinase | ATP + CO2 + Ammonium <-> ADP + Carbamoyl phosphate + 2 H+ | cytoplasm | 2.7.2.2 | Paeniclostridium_sordellii_SSCC37615__.RAST.CDS.1240 or Paeniclostridium_sordellii_SSCC37615__.RAST.CDS.406 | -
L-Erythro-4-Hydroxyglutamate:2-Oxoglutarate Aminotransferase | 2-Oxoglutarate + erythro-4-hydroxy-L-glutamate(1-) -> 4-hydroxy-2-oxoglutarate(2-) + L-glutamate | cytoplasm | 2.6.1.1 | Paeniclostridium_sordellii_SSCC37615__.RAST.CDS.2217 or Paeniclostridium_sordellii_SSCC37615__.RAST.CDS.100 or Paeniclostridium_sordellii_SSCC37615__.RAST.CDS.2792 or Paeniclostridium_sordellii_SSCC37615__.RAST.CDS.2402 or Paeniclostridium_sordellii_SSCC37615__.RAST.CDS.3228 or Paeniclostridium_sordellii_SSCC37615__.RAST.CDS.2038 or Paeniclostridium_sordellii_SSCC37615__.RAST.CDS.1958 or Paeniclostridium_sordellii_SSCC37615__.RAST.CDS.348 or Paeniclostridium_sordellii_SSCC37615__.RAST.CDS.1661 | -
methylthioadenosine nucleosidase | 5-Methylthioadenosine + H2O -> 5-Methylthio-D-ribose + Adenine | cytoplasm | 3.2.2.16 | (Paeniclostridium_sordellii_SSCC37615__.RAST.CDS.738 or Paeniclostridium_sordellii_SSCC37615__.RAST.CDS.623 or Paeniclostridium_sordellii_SSCC37615__.RAST.CDS.2522) and (Paeniclostridium_sordellii_SSCC37615__.RAST.CDS.738 or Paeniclostridium_sordellii_SSCC37615__.RAST.CDS.623 or Paeniclostridium_sordellii_SSCC37615__.RAST.CDS.2522) | -
ornithine cyclodeaminase | Ornithine -> Ammonium + L-proline | cytoplasm | 4.3.1.12 | Paeniclostridium_sordellii_SSCC37615__.RAST.CDS.1810 | -
L-ProlineNADP+ 5-oxidoreductase | NADP+ + L-proline <-> 1-Pyrroline-5-carboxylate + 2 H+ + NADPH | cytoplasm | 1.5.1.2 | Paeniclostridium_sordellii_SSCC37615__.RAST.CDS.1891 | -
L-ProlineNAD+ 5-Oxidoreductase | NAD+ + L-proline -> 1-Pyrroline-5-carboxylate + 2 H+ + NADH | cytoplasm | 1.5.1.2, 1.5.99.8 | Paeniclostridium_sordellii_SSCC37615__.RAST.CDS.1891 | -
Proline Dehydrogenase | FAD + L-proline -> 1-Pyrroline-5-carboxylate + FADH2 + H+ | cytoplasm | 1.5.-.-, 1.5.99.8 | - | -
Proline dehydrogenase (trans-4-Hydroxy-L-proline) | trans-4-hydroxy-L-proline + FAD <-> L-1-Pyrroline-3-hydroxy-5-carboxylate + FADH2 + H+ | cytoplasm | 1.5.99.8 | - | -

Subsystem: Arginine and proline metabolism